# Protein processing in endoplasmic reticulum - Salinimicrobium tongyeongense
KEGG pathway sahn04141
Organism: Salinimicrobium tongyeongense (Prokaryotes > Bacteria > Bacteroidota > Salinimicrobium)
Genes are placed on KEGG's reference pathway by orthology. The organism may not use every step.
Only part of this genome's gene assignments is listed here.
Class: Genetic Information Processing > Folding, sorting and degradation

Genes:
htpG (JRG66_12435): molecular chaperone HtpG [K04079]
JRG66_12110: Hsp20/alpha crystallin family protein [K13993]
